4-aminobutanoate degradation in Aptenodytes patagonicus

Class: Amino-acid degradation. Proteins placed by automatic annotation (unreviewed entries).

Member: succinate-semialdehyde dehydrogenase (NAD(+)) (EC 1.2.1.24); succinate-semialdehyde dehydrogenase [NAD(P)(+)] (EC 1.2.1.16). Genes: Aldh5a1 (FQA23_0010807, A0A8J4LQ69)
  succinate semialdehyde + NAD(+) + H2O = succinate + NADH + 2 H(+) [RHEA:13217]
